NAD(+) biosynthesis in Roseovarius azorensis

Class: Cofactor biosynthesis. Proteins placed by automatic annotation (unreviewed entries).

Sub-pathway: nicotinate D-ribonucleotide from nicotinate
Step 1 of 1: nicotinate phosphoribosyltransferase (EC 6.3.4.21). Genes: pncB (SAMN05443999_102424, A0A1H7KHM7)
  5-phospho-alpha-D-ribose 1-diphosphate + nicotinate + ATP + H2O = nicotinate beta-D-ribonucleotide + ADP + phosphate + diphosphate [RHEA:36163]

Sub-pathway: deamido-NAD(+) from nicotinate D-ribonucleotide
Step 1 of 1: nicotinate-nucleotide adenylyltransferase (EC 2.7.7.18). Genes: nadD (SAMN05443999_10847, A0A1H7T312)
  nicotinate beta-D-ribonucleotide + ATP + H(+) = deamido-NAD(+) + diphosphate [RHEA:22860]

Sub-pathway: NAD(+) from deamido-NAD(+) (L-Gln route)
Step 1 of 1: NAD(+) synthase (glutamine-hydrolyzing) (EC 6.3.5.1). Genes: nadE (SAMN05443999_10839, A0A1H7T2A7)
  deamido-NAD(+) + L-glutamine + ATP + H2O = L-glutamate + AMP + diphosphate + NAD(+) + H(+) [RHEA:24384]

Sub-pathway: quinolinate from L-kynurenine
Step 2 of 3: kynureninase (EC 3.7.1.3). Genes: kynU (SAMN05443999_10885, A0A1H7T946)
  3-hydroxy-L-kynurenine + H2O = 3-hydroxyanthranilate + L-alanine + H(+) [RHEA:25143]
  L-kynurenine + H2O = anthranilate + L-alanine + H(+) [RHEA:16813]

Not placed at a step:
Other members. Genes: SAMN05443999_105284 (A0A1H7QHW3)
